# Lj1g3v3137850 targets

Organism: Lotus japonicus
Source: PlantRegMap
Method: promoter motif matches that lie in conserved elements or pass the FunTFBS conservation filter

Targets with a functional binding site (FunTFBS) (30):
Lj0g3v0092899, Lj0g3v0096009, Lj0g3v0152969, Lj0g3v0204869, Lj0g3v0264699, Lj0g3v0304979, Lj1g3v0385500, Lj1g3v1357850, Lj1g3v1486360, Lj1g3v3330200, Lj1g3v3330210, Lj1g3v4289050, Lj1g3v4468010, Lj1g3v4515680, Lj1g3v4515690, Lj2g3v2449280, Lj2g3v2661830, Lj2g3v3184260, Lj3g3v0965720, Lj3g3v2385370, Lj3g3v2466480, Lj3g3v2466490, Lj3g3v2479910, Lj3g3v2785700, Lj3g3v2785710,
Lj3g3v3599430, Lj4g3v2313620, Lj5g3v1015370, Lj5g3v2060700, Lj6g3v1966360

Targets with a motif in a conserved element (139):
Lj0g3v0016119, Lj0g3v0057709.3, Lj0g3v0062439, Lj0g3v0071759, Lj0g3v0071769, Lj0g3v0127509, Lj0g3v0145319, Lj0g3v0145329, Lj0g3v0203219, Lj0g3v0258109, Lj0g3v0258119, Lj0g3v0288289, Lj0g3v0288809, Lj0g3v0290169, Lj0g3v0290879, Lj0g3v0290979, Lj0g3v0293519, Lj0g3v0293719, Lj0g3v0294329, Lj0g3v0294739, Lj0g3v0295149, Lj0g3v0296989, Lj0g3v0297499, Lj0g3v0297509, Lj0g3v0297659,
Lj0g3v0298449, Lj0g3v0298589, Lj0g3v0299149, Lj0g3v0299549, Lj0g3v0300359, Lj0g3v0300369, Lj0g3v0302209, Lj0g3v0303399, Lj0g3v0304909, Lj0g3v0304939, Lj0g3v0305329, Lj0g3v0306439, Lj0g3v0308329, Lj0g3v0308519, Lj0g3v0308559, Lj0g3v0308899, Lj0g3v0309759, Lj0g3v0312059, Lj0g3v0312139, Lj0g3v0312209, Lj0g3v0312429, Lj0g3v0312479, Lj0g3v0312689, Lj0g3v0312879, Lj0g3v0314789,
Lj0g3v0315029, Lj0g3v0315179, Lj0g3v0316589, Lj0g3v0317249, Lj0g3v0318179, Lj0g3v0318339, Lj0g3v0318599, Lj0g3v0319689, Lj0g3v0321799, Lj0g3v0321979, Lj0g3v0321989, Lj0g3v0322439, Lj0g3v0322539, Lj0g3v0322549, Lj0g3v0322569, Lj0g3v0322589, Lj0g3v0323169, Lj0g3v0323179, Lj0g3v0323309, Lj0g3v0323849, Lj0g3v0324039, Lj0g3v0325789, Lj0g3v0327599, Lj0g3v0330009, Lj0g3v0330199,
Lj0g3v0331209, Lj0g3v0332209, Lj0g3v0332299, Lj0g3v0333029, Lj0g3v0333039, Lj0g3v0333059, Lj0g3v0337049, Lj0g3v0339349, Lj0g3v0340059, Lj0g3v0340919, Lj0g3v0341359, Lj0g3v0342679, Lj0g3v0343369, Lj0g3v0343699, Lj0g3v0343839, Lj0g3v0343929, Lj0g3v0346039, Lj0g3v0346119, Lj0g3v0346909, Lj0g3v0348609, Lj0g3v0348909, Lj0g3v0351049, Lj0g3v0351369, Lj0g3v0351449, Lj0g3v0352089,
Lj0g3v0352739, Lj0g3v0353209, Lj0g3v0353219, Lj0g3v0354139, Lj0g3v0355079, Lj0g3v0355269, Lj0g3v0355449, Lj0g3v0355949, Lj0g3v0356459, Lj0g3v0358699, Lj0g3v0359129, Lj0g3v0360409, Lj0g3v0361859, Lj0g3v0362189, Lj0g3v0364339, Lj1g3v0414790, Lj1g3v0559150, Lj1g3v1385260, Lj1g3v1385270, Lj1g3v2625950, Lj1g3v4081470, Lj1g3v4251230, Lj1g3v4483600, Lj2g3v0360380, Lj2g3v1252550,
Lj2g3v1277240, Lj2g3v2412470, Lj3g3v0755480, Lj3g3v1682540, Lj3g3v3326050, Lj4g3v1559460, Lj4g3v1586970, Lj4g3v2704670, Lj4g3v2727210, Lj4g3v2846340, Lj5g3v1913950, Lj5g3v2241210, Lj6g3v1916100, Lj6g3v1916150
